# Protein biosynthesis > mRNA quality control > NMD Nonsense-Mediated Decay > SMG1C protein kinase complex > kinase component SMG1

Organism: Daucus carota
Source: MapMan bin assignment (PLAZA 5.0)

Genes assigned to this bin (2):
- DCAR_003629
- DCAR_003628

Identifier: 17.3.2.2.1
Parent bin: Protein biosynthesis > mRNA quality control > NMD Nonsense-Mediated Decay > SMG1C protein kinase complex
